Organism: Kineococcus xinjiangensis. Proteins placed by automatic annotation (unreviewed entries).

Sub-pathway: UMP from uracil
Step 1 of 1: uracil phosphoribosyltransferase (EC 2.4.2.9). Genes: upp (CLV92_11289, A0A2S6IFD7)
  UMP + diphosphate = 5-phospho-alpha-D-ribose 1-diphosphate + uracil [RHEA:13017]

Pathway: UMP biosynthesis via salvage pathway (pyrimidine metabolism) in Kineococcus xinjiangensis.
